MapMan bin: Redox homeostasis > thiol-based redox regulation > thioredoxin activities > Z-type thioredoxin
Species: Durio zibethinus
Database: MapMan bin assignment (PLAZA 5.0)
Identifier: 10.4.3.7
Parent bin: Redox homeostasis > thiol-based redox regulation > thioredoxin activities

Genes assigned to this bin (4):
Duzib106G0937, Duzib106G1426, Duzib106G1601, Duzib114G0422
